Pentose and glucuronate interconversions - Corynebacterium kroppenstedtii
KEGG pathway ckp00040
Organism: Corynebacterium kroppenstedtii (Prokaryotes > Bacteria > Actinomycetota > Corynebacterium)
Projected from a reference pathway through KEGG orthologs, so not all of it need apply to this organism.
Class: Metabolism > Carbohydrate metabolism

Reactions
  UDP-glucose <=> UDP-glucuronate. UDP-glucose + H2O + 2 NAD+ <=> UDP-glucuronate + 2 NADH + 2 H+ (R00286, EC 1.1.1.22). Catalysed by UDPglucose 6-dehydrogenase: ckrop_0269.
  D-Glucose 1-phosphate => UDP-glucose. UTP + D-Glucose 1-phosphate <=> Diphosphate + UDP-glucose (R00289, EC 2.7.7.9). Catalysed by UTP--glucose-1-phosphate uridylyltransferase: galU (ckrop_0491).
  D-Ribulose 5-phosphate <=> D-Xylulose 5-phosphate (R01529, EC 5.1.3.1). Catalysed by ribulose-phosphate 3-epimerase: rpe (ckrop_0979).
